EMBL GEMs Nocardia terpenica IFM 0406: Fatty Acid Metabolism
Organism: Nocardia terpenica IFM 0406
12 reactions and 8 genes.
The model file names no subsystems; reactions are grouped by the subsystem or pathway that their identifiers have in BiGG, VMH, KEGG or MetaCyc, so a group may be only a fragment of its pathway.

- H+ + NADPH + O2 + Palmitoyl-CoA (n-C16:0CoA) -> 2 H2O + Hexadecenoyl-CoA (n-C16:1CoA) + NADP+ in the cytosol. Palmitoyl CoA desaturase  n C160CoA   n C161CoA (EC 1.14.19.1), encoded by WP_067577148.1.
- H+ + NADPH + O2 + Stearoyl-CoA (n-C18:0CoA) -> 2 H2O + NADP+ + Octadecenoyl-CoA (n-C18:1CoA) in the cytosol. Stearoyl CoA desaturase  n C180CoA   n C181CoA (EC 1.14.19.1), encoded by WP_067585196.1.
- ATP + 9 CoA + 7 FAD + 8 H2O + 8 NAD+ + Octadecenoate (n-C18:1) -> 9 Acetyl-CoA + AMP + 7 FADH2 + 8 H+ + 8 NADH + Diphosphate in the cytosol. FAO10, encoded by WP_067580330.1 and WP_067580333.1 and CRH09_RS07180 [WP_067582179_1] and WP_067594653.1.
- ATP + 8 CoA + 6 FAD + 7 H2O + Hexadecenoate (n-C16:1) + 7 NAD+ -> 8 Acetyl-CoA + AMP + 6 FADH2 + 7 H+ + 7 NADH + Diphosphate in the cytosol. FAO11, encoded by WP_067580330.1 and WP_067580333.1 and CRH09_RS07180 [WP_067582179_1] and WP_067594653.1.
- Dodecanoate (n-C12:0) + 3 H+ + Malonyl-CoA + 2 NADPH -> CO2 + CoA + H2O + 2 NADP+ + Tetradecanoate (n-C14:0) in the cytosol. Fatty acid synthase  n C140 (EC 2.3.1.85), encoded by WP_067578754.1.
- ATP + 7 CoA + 6 FAD + 6 H2O + 6 NAD+ + Tetradecanoate (n-C14:0) -> 7 Acetyl-CoA + AMP + 6 FADH2 + 6 H+ + 6 NADH + Diphosphate in the cytosol. Fatty acid oxidation (tetradecanoate), encoded by WP_067580330.1 and WP_067580333.1 and CRH09_RS07180 [WP_067582179_1] and WP_067594653.1.
- H2O + Phosphatidyl 1D myo inositol -> 1,2-Diacyl-sn-glycerol (dihexadecanoyl, n-C16:0) + H+ + 1D-myo-Inositol 1-phosphate in the cytosol. PLCD, encoded by WP_067591349.1.
- H2O + Phosphatidylethanolamine (dihexadecanoyl, n-C16:0) -> 2-Acyl-sn-glycero-3-phosphoethanolamine (n-C16:0) + H+ + Hexadecanoate (n-C16:0) in the cytosol. PLIPA1E160 (EC 3.1.1.32), no gene assigned.
- ATP + 8 CoA + 7 FAD + 7 H2O + Hexadecanoate (n-C16:0) + 7 NAD+ -> 8 Acetyl-CoA + AMP + 7 FADH2 + 7 H+ + 7 NADH + Diphosphate in the cytosol. Fatty acid oxidation (n-C16:0), encoded by WP_067580330.1 and WP_067580333.1 and CRH09_RS07180 [WP_067582179_1] and WP_067594653.1.
- H2O + Phosphatidylethanolamine (dioctadecanoyl, n-C18:0) -> 2-Acyl-sn-glycero-3-phosphoethanolamine (n-C18:0) + H+ + Octadecanoate (n-C18:0) in the cytosol. PLIPA1E180 (EC 3.1.1.32), no gene assigned.
- ATP + 9 CoA + 8 FAD + 8 H2O + 8 NAD+ + Octadecanoate (n-C18:0) -> 9 Acetyl-CoA + AMP + 8 FADH2 + 8 H+ + 8 NADH + Diphosphate in the cytosol. Fatty acid oxidation (octadecanoate), encoded by WP_067580330.1 and WP_067580333.1 and CRH09_RS07180 [WP_067582179_1] and WP_067594653.1.
- 3 H+ + Malonyl-CoA + 2 NADPH + Octadecanoate (n-C18:0) -> CO2 + CoA + H2O + 2 NADP+ + Arachidic acid in the cytosol. FAS200, no gene assigned.

Genes: WP_067577148.1, WP_067585196.1, WP_067580330.1, WP_067580333.1, CRH09_RS07180, WP_067594653.1, WP_067578754.1, WP_067591349.1